16bestgem Undaria pinnatifida: NADH repair
Organism: Undaria pinnatifida
4 reactions and 3 genes.

- NADH + H2O → (S)-NADHX in the cytosol. RXN-12753, no gene assigned.
- ATP + (S)-NADHX → H+ + phosphate + NADH + ADP in the cytosol. (6S)-beta-6-Hydroxy-1,4,5,6-tetrahydronicotinamide-adenine-, encoded by UNPIN0040CG0050.
- NADH + H2O → (R)-NADHX in the cytosol. RXN-12754, no gene assigned.
- (R)-NADHX → (S)-NADHX in the cytosol. (6R)-6beta-hydroxy-1,4,5,6-tetrahydronicotinamide-adenine-dinucleotide 6-epimerase, encoded by (UNPIN0004CG0770) or (UNPIN0518CG0030).

Genes: UNPIN0040CG0050, UNPIN0004CG0770, UNPIN0518CG0030